Chorismate biosynthesis in Absidia glauca

Class: Metabolic intermediate biosynthesis. Proteins placed by automatic annotation (unreviewed entries).

Sub-pathway: chorismate from D-erythrose 4-phosphate and phosphoenolpyruvate
Step 1 of 7: 3-deoxy-7-phosphoheptulonate synthase (EC 2.5.1.54). Genes: ABSGL_04956.1 scaffold 6254 (A0A168MWD5), ABSGL_12741.1 scaffold 13359 (A0A168RLL3)
  D-erythrose 4-phosphate + phosphoenolpyruvate + H2O = 7-phospho-2-dehydro-3-deoxy-D-arabino-heptonate + phosphate [RHEA:14717]
Step 6 of 7: 3-phosphoshikimate 1-carboxyvinyltransferase (EC 2.5.1.19); 3-dehydroquinate synthase (EC 4.2.3.4); 3-dehydroquinate dehydratase (EC 4.2.1.10); shikimate dehydrogenase (NADP(+)) (EC 1.1.1.25); shikimate kinase (EC 2.7.1.71). Genes: ABSGL_11102.1 scaffold 12129 (A0A163K8R7)
  3-phosphoshikimate + phosphoenolpyruvate = 5-O-(1-carboxyvinyl)-3-phosphoshikimate + phosphate [RHEA:21256]
  7-phospho-2-dehydro-3-deoxy-D-arabino-heptonate = 3-dehydroquinate + phosphate [RHEA:21968]
  3-dehydroquinate = 3-dehydroshikimate + H2O [RHEA:21096]
  shikimate + NADP(+) = 3-dehydroshikimate + NADPH + H(+) [RHEA:17737]
  shikimate + ATP = 3-phosphoshikimate + ADP + H(+) [RHEA:13121]
Step 7 of 7: chorismate synthase (EC 4.2.3.5). Genes: ABSGL_15019.1 scaffold 15162 (A0A163KMT3)
  5-O-(1-carboxyvinyl)-3-phosphoshikimate = chorismate + phosphate [RHEA:21020]
